# Cell cycle organisation > mitosis and meiosis > meiotic recombination > meiotic exit

Organism: Davidia involucrata
Source: MapMan bin assignment (PLAZA 5.0)

Cell cycle organisation > mitosis and meiosis > meiotic recombination > meiotic exit > meiotic exit regulator (MS5/TDM1) (3):
Dinv26568, Dinv33651, Dinv40112

Identifier: 13.3.5.6
Parent bin: Cell cycle organisation > mitosis and meiosis > meiotic recombination
Child terms with annotated genes: Cell cycle organisation > mitosis and meiosis > meiotic recombination > meiotic exit > meiotic exit regulator (MS5/TDM1) (3)
